DNA replication in Thalassococcus halodurans

Class: Genetic information processing. Proteins placed by automatic annotation (unreviewed entries).

Member: ribonucleoside-diphosphate reductase (EC 1.17.4.1). Genes: SAMN04488045_3041 (A0A1H6AM67), SAMN04488045_3040 (A0A1H6AP37)
  a 2'-deoxyribonucleoside 5'-diphosphate + [thioredoxin]-disulfide + H2O = a ribonucleoside 5'-diphosphate + [thioredoxin]-dithiol [RHEA:23252]
